Organism: Streptomyces oceani. Proteins placed by automatic annotation (unreviewed entries).

Sub-pathway: L-glutamate from L-proline
Step 1 of 2: proline dehydrogenase (EC 1.5.5.2). Genes: AN216_02905 (A0A1E7KNJ9)
  L-proline + a quinone = (S)-1-pyrroline-5-carboxylate + a quinol + H(+) [RHEA:23784]
Step 2 of 2: L-glutamate gamma-semialdehyde dehydrogenase (EC 1.2.1.88). Genes: AN216_02900 (A0A1E7KNQ2)
  L-glutamate 5-semialdehyde + NAD(+) + H2O = L-glutamate + NADH + 2 H(+) [RHEA:30235]

Pathway: L-proline degradation into L-glutamate (amino-acid degradation) in Streptomyces oceani.
